# Butanoate metabolism - Streptomyces scabiei
KEGG pathway scb00650
Organism: Streptomyces scabiei (Prokaryotes > Bacteria > Actinomycetota > Streptomyces)
The steps and any description are KEGG's general ones. This genome's genes are matched to them by orthology.
Class: Metabolism > Carbohydrate metabolism

[GABA (gamma-Aminobutyrate) shunt (module M00027, complete in this genome)]
1) L-Glutamate => 4-Aminobutanoate. L-Glutamate <=> 4-Aminobutanoate + CO2 (R00261, EC 4.1.1.15). Catalysed by glutamate decarboxylase: SCAB_39881.
2) 4-Aminobutanoate <=> Succinate semialdehyde. 4-Aminobutanoate + 2-Oxoglutarate <=> Succinate semialdehyde + L-Glutamate (R01648, EC 2.6.1.19). Catalysed by 4-aminobutyrate aminotransferase: SCAB_18021, SCAB_79311; 4-aminobutyrate aminotransferase / (S)-3-amino-2-methylpropionate transaminase / 5-aminovalerate transaminase: gabT (SCAB_25691).
3) Succinate semialdehyde => Succinate. Succinate semialdehyde + NAD+ + H2O <=> Succinate + NADH + H+ (R00713, EC 1.2.1.16, 1.2.1.24). Catalysed by succinate-semialdehyde dehydrogenase / glutarate-semialdehyde dehydrogenase: gabD (SCAB_79331), SCAB_78661, SCAB_36091; succinate-semialdehyde dehydrogenase: SCAB_88731. Alternatively: Succinate semialdehyde + NADP+ + H2O <=> Succinate + NADPH + H+ (R00714, EC 1.2.1.16, 1.2.1.79). Catalysed by succinate-semialdehyde dehydrogenase / glutarate-semialdehyde dehydrogenase: gabD, SCAB_78661, SCAB_36091; succinate-semialdehyde dehydrogenase: SCAB_88731.

[Further reactions]
  Acetyl-CoA <=> Acetoacetyl-CoA. 2 Acetyl-CoA <=> CoA + Acetoacetyl-CoA (R00238, EC 2.3.1.9). Catalysed by acetyl-CoA C-acetyltransferase: fadA2 (SCAB_54571), ltp3 (SCAB_84931), SCAB_68691, fadA4 (SCAB_13361), SCAB_65321, fadA (SCAB_28481).
  (S)-3-Hydroxy-3-methylglutaryl-CoA => Acetoacetate + Acetyl-CoA. (S)-3-Hydroxy-3-methylglutaryl-CoA <=> Acetyl-CoA + Acetoacetate (R01360, EC 4.1.3.4). Catalysed by hydroxymethylglutaryl-CoA lyase: hmgL (SCAB_58011).
  Acetoacetate <=> Acetoacetyl-CoA. Succinyl-CoA + Acetoacetate <=> Succinate + Acetoacetyl-CoA (R00410, EC 2.8.3.5). Catalysed by 3-oxoacid CoA-transferase subunit A: pcaI (SCAB_90621); 3-oxoacid CoA-transferase subunit B: pcaJ (SCAB_90631).
  Acetoacetate => Acetoacetyl-CoA. ATP + Acetoacetate + CoA <=> AMP + Diphosphate + Acetoacetyl-CoA (R01357, EC 6.2.1.16). Catalysed by acetoacetyl-CoA synthetase: SCAB_90681, acsA (SCAB_76181).
  Propan-2-ol <=> Acetone. Propan-2-ol + NAD+ <=> Acetone + NADH + H+ (R10703, EC 1.1.1.-). Catalysed by alcohol dehydrogenase: SCAB_4191, SCAB_10591, SCAB_83131.
  Succinate <=> Fumarate. Quinone + Succinate <=> Hydroquinone + Fumarate (R02164, EC 1.3.5.1). Catalysed by succinate dehydrogenase flavoprotein subunit: SCAB_11471, dhsA (SCAB_35291), SCAB_31601; succinate dehydrogenase iron-sulfur subunit: SCAB_11461, dhsB (SCAB_35301), SCAB_31611; succinate dehydrogenase cytochrome b subunit: SCAB_11481, SCAB_35271; succinate dehydrogenase membrane anchor subunit: SCAB_35281.
  Pyruvate => Acetyl-CoA. Acetyl-CoA + Formate <=> CoA + Pyruvate (R00212, EC 2.3.1.54). Catalysed by formate C-acetyltransferase: plfB (SCAB_10721).
  Pyruvate => (S)-2-Acetolactate. (S)-2-Acetolactate + CO2 <=> 2 Pyruvate (R00226, EC 2.2.1.6). Catalysed by acetolactate synthase I/II/III large subunit: SCAB_27081, SCAB_89071, SCAB_58111; acetolactate synthase I/III small subunit: ilvN (SCAB_27071).
  (R)-Acetoin <=> (R,R)-Butane-2,3-diol. (R,R)-Butane-2,3-diol + NAD+ <=> (R)-Acetoin + NADH + H+ (R02946, EC 1.1.1.4). Catalysed by (R,R)-butanediol dehydrogenase / meso-butanediol dehydrogenase / diacetyl reductase: SCAB_6541, SCAB_89121.
  Diacetyl => (R)-Acetoin. (R)-Acetoin + NAD+ <=> Diacetyl + NADH + H+ (R02855, EC 1.1.1.303). Catalysed by (R,R)-butanediol dehydrogenase / meso-butanediol dehydrogenase / diacetyl reductase: SCAB_6541, SCAB_89121.
  Diacetyl => (S)-Acetoin. Diacetyl + NADH + H+ <=> (S)-Acetoin + NAD+ (R09078, EC 1.1.1.304). Catalysed by meso-butanediol dehydrogenase / (S,S)-butanediol dehydrogenase / diacetyl reductase: SCAB_89341.
  (S)-Acetoin <=> (S,S)-Butane-2,3-diol. (S,S)-Butane-2,3-diol + NAD+ <=> (S)-Acetoin + NADH + H+ (R03707, EC 1.1.1.76). Catalysed by meso-butanediol dehydrogenase / (S,S)-butanediol dehydrogenase / diacetyl reductase: SCAB_89341.
  Pyruvate => Acetyl-CoA. 2 Reduced ferredoxin + Acetyl-CoA + CO2 + 2 H+ <=> 2 Oxidized ferredoxin + Pyruvate + CoA (R01196, EC 1.2.7.11). Catalysed by 2-oxoglutarate/2-oxoacid ferredoxin oxidoreductase subunit alpha: SCAB_37561, SCAB_63061; 2-oxoglutarate/2-oxoacid ferredoxin oxidoreductase subunit beta: SCAB_37571, SCAB_63051.
  Butanal => Butanoyl-CoA. Butanal + CoA + NAD+ <=> Butanoyl-CoA + NADH + H+ (R01172, EC 1.2.1.10). Catalysed by acetaldehyde dehydrogenase: bphG (SCAB_2081), SCAB_15201.
  Crotonoyl-CoA <=> (S)-3-Hydroxybutanoyl-CoA. (S)-3-Hydroxybutanoyl-CoA <=> Crotonoyl-CoA + H2O (R03026, EC 4.2.1.17). Catalysed by enoyl-CoA hydratase: SCAB_27801; 3-hydroxyacyl-CoA dehydrogenase / enoyl-CoA hydratase / 3-hydroxybutyryl-CoA epimerase: fadB1 (SCAB_13351).
  (S)-3-Hydroxybutanoyl-CoA <=> Acetoacetyl-CoA. (S)-3-Hydroxybutanoyl-CoA + NAD+ <=> Acetoacetyl-CoA + NADH + H+ (R01975, EC 1.1.1.35). Catalysed by 3-hydroxyacyl-CoA dehydrogenase / enoyl-CoA hydratase / 3-hydroxybutyryl-CoA epimerase: fadB1.
  (S)-3-Hydroxybutanoyl-CoA <=> Acetoacetyl-CoA. (S)-3-Hydroxybutanoyl-CoA + NADP+ <=> Acetoacetyl-CoA + NADPH + H+ (R01976, EC 1.1.1.157). Catalysed by 3-hydroxybutyryl-CoA dehydrogenase: SCAB_17601, SCAB_28641, SCAB_45341, SCAB_74071, SCAB_87791.
  (S)-3-Hydroxybutanoyl-CoA <=> (R)-3-Hydroxybutanoyl-CoA (R03276, EC 5.1.2.3). Catalysed by 3-hydroxyacyl-CoA dehydrogenase / enoyl-CoA hydratase / 3-hydroxybutyryl-CoA epimerase: fadB1.
  Crotonoyl-CoA => Butanoyl-CoA. Butanoyl-CoA + NADP+ <=> Crotonoyl-CoA + NADPH + H+ (R09738, EC 1.3.1.86). Catalysed by crotonyl-CoA reductase: SCAB_79701, SCAB_17621.
  meso-2,3-Butanediol <=> (S)-Acetoin. meso-2,3-Butanediol + NAD+ <=> (S)-Acetoin + NADH + H+ (R10504, EC 1.1.1.-). Catalysed by (R,R)-butanediol dehydrogenase / meso-butanediol dehydrogenase / diacetyl reductase: SCAB_6541, SCAB_89121.
  meso-2,3-Butanediol <=> (R)-Acetoin. meso-2,3-Butanediol + NAD+ <=> (R)-Acetoin + NADH + H+ (R10505, EC 1.1.1.-). Catalysed by meso-butanediol dehydrogenase / (S,S)-butanediol dehydrogenase / diacetyl reductase: SCAB_89341.

[Compounds on the reference map, across all species]
Pyruvate; Acetyl-CoA; L-Glutamate; 2-Oxoglutarate; Succinate; Succinyl-CoA; Fumarate; Methanol; Butanoyl-CoA; Acetoacetate; Acetone; Succinate semialdehyde; Butanoic acid; Acetoacetyl-CoA; 4-Aminobutanoate; (S)-3-Hydroxy-3-methylglutaryl-CoA; (R)-Malate; Diacetyl; (R)-Acetoin; Crotonoyl-CoA; 4-Hydroxybutanoic acid; (R)-3-Hydroxybutanoate; (S)-3-Hydroxybutanoyl-CoA; Maleic acid; Butanal; (S)-Acetoin; Propan-2-ol; Vinylacetyl-CoA; Glutaconyl-1-CoA; Butanoylphosphate; 2-Hydroxyglutarate; (R,R)-Butane-2,3-diol; (S,S)-Butane-2,3-diol; 2-Hydroxyglutaryl-CoA; (R)-3-Hydroxybutanoyl-CoA; (R)-3-((R)-3-Hydroxybutanoyloxy)butanoate; (S)-2-Acetolactate; 1-Butanol; Poly-beta-hydroxybutyrate; 3-Butynoate; 3-Butyn-1-al; 3-Butyn-1-ol; 4-Hydroxybutyryl-CoA; Methyl acetate; meso-2,3-Butanediol; Propane; Butane

[Modules complete in this genome]
  GABA (gamma-Aminobutyrate) shunt (M00027)

[Related pathways]
  Glycolysis / Gluconeogenesis; Citrate cycle (TCA cycle); Alanine, aspartate and glutamate metabolism; Arginine and proline metabolism; Pyruvate metabolism; Vitamin B6 metabolism
